Hydrolases: acting on carbon-nitrogen bonds, other than peptide bonds (EC 3.5) in the metabolic network rhea_BORPE of Bordetella pertussis (strain Tohama I / ATCC BAA-589 / NCTC 13251)

- L-glutamine + H2O <=> NH4(+) + L-glutamate [generic compartment 1]. Genes: BP3771 or BP2389. EC 3.5.1.2, 6.3.4.2
- succinyl-diaminopimelate desuccinylase: succinate + (2S,6S)-2,6-diaminopimelate <=> N-succinyl-(2S,6S)-2,6-diaminopimelate + H2O [generic compartment 1]. Genes: BP1763. EC 3.5.1.18
- phosphoribosyl-AMP cyclohydrolase: 1-(5-phospho-beta-D-ribosyl)-5-[(5-phospho-beta-D-ribosylamino)methylideneamino]imidazole-4-carboxamide <=> 1-(5-phospho-beta-D-ribosyl)-5'-AMP + H2O [generic compartment 1]. Genes: BP3774. EC 3.5.4.19
- dCTP deaminase: H(+) + dCTP + H2O <=> dUTP + NH4(+) [generic compartment 1]. Genes: BP0185. EC 3.5.4.13
- protein-glutamine glutaminase: L-glutaminyl-[protein] + H2O <=> L-glutamyl-[protein] + NH4(+) [generic compartment 1]. Genes: BP1032 or BP3834. EC 3.5.1.44
- peptide deformylase: N-terminal N-formyl-L-methionyl-[peptide] + H2O <=> N-terminal L-methionyl-[peptide] + formate [generic compartment 1]. Genes: BP0039 or BP0552. EC 3.5.1.88
- methenyltetrahydrofolate cyclohydrolase: (6R)-10-formyltetrahydrofolate + H(+) <=> (6R)-5,10-methenyltetrahydrofolate + H2O [generic compartment 1]. Genes: BP0990 or BP2522. EC 3.5.4.9
- urease: hydrogencarbonate + 2 NH4(+) <=> urea + H(+) + 2 H2O [generic compartment 1]. Genes: BP3168 or BP3169 or BP3171. EC 3.5.1.5
- 5-oxoprolinase (ATP-hydrolyzing): ADP + H(+) + L-glutamate + phosphate <=> ATP + 5-oxo-L-proline + 2 H2O [generic compartment 1]. Genes: BP0150. EC 3.5.2.9
- arylformamidase: N-formyl-L-kynurenine + H2O <=> H(+) + formate + L-kynurenine [generic compartment 1]. Genes: BP1234. EC 3.5.1.9
- GTP cyclohydrolase I: GTP + H2O <=> 7,8-dihydroneopterin 3'-triphosphate + H(+) + formate [generic compartment 1]. Genes: BP2797. EC 3.5.4.16
- UDP-3-O-acyl-N-acetylglucosamine deacetylase: a UDP-3-O-[(3R)-3-hydroxyacyl]-N-acetyl-alpha-D-glucosamine + H2O <=> acetate + a UDP-3-O-[(3R)-3-hydroxyacyl]-alpha-D-glucosamine [generic compartment 1]. Genes: BP3017. EC 3.5.1.108
